Malonyl-CoA biosynthesis in Pedobacter frigidisoli

Class: Lipid metabolism. Proteins placed by automatic annotation (unreviewed entries).

Sub-pathway: malonyl-CoA from acetyl-CoA
Step 1 of 1: biotin carboxylase (EC 6.3.4.14). Genes: accC (EZ449_00815, A0A4R0P6Q1)
  N(6)-biotinyl-L-lysyl-[protein] + hydrogencarbonate + ATP = N(6)-carboxybiotinyl-L-lysyl-[protein] + ADP + phosphate + H(+) [RHEA:13501]
Step 1 of 1: acetyl-CoA carboxytransferase (EC 2.1.3.15). Genes: accD (EZ449_17575, A0A4R0NTY0), accA (EZ449_07225, A0A4R0P7V8)
  N(6)-carboxybiotinyl-L-lysyl-[protein] + acetyl-CoA = N(6)-biotinyl-L-lysyl-[protein] + malonyl-CoA [RHEA:54728]

Not placed at a step:
Other members. Genes: accC (EZ449_18990, A0A4R0NN65)
